L-homocysteine biosynthesis in Penicilliopsis zonata CBS 506.65

Class: Amino-acid biosynthesis. Proteins placed by automatic annotation (unreviewed entries).

Sub-pathway: L-homocysteine from S-adenosyl-L-homocysteine
Step 1 of 1: adenosylhomocysteinase (EC 3.13.2.1). Genes: ASPZODRAFT_58397 (A0A1L9SQZ9)
  S-adenosyl-L-homocysteine + H2O = L-homocysteine + adenosine [RHEA:21708]
